Biotin metabolism - Methanobrevibacter olleyae
KEGG pathway mol00780
Organism: Methanobrevibacter olleyae (Prokaryotes > Archaea > Methanobacteriota > Methanobrevibacter)
Projected from a reference pathway through KEGG orthologs, so not all of it need apply to this organism.
Class: Metabolism > Metabolism of cofactors and vitamins

[Biotin biosynthesis, pimeloyl-ACP/CoA => biotin (module M00123, complete in this genome)]
(1) Pimeloyl-[acyl-carrier protein] => 8-Amino-7-oxononanoate. Pimeloyl-[acyl-carrier protein] + L-Alanine <=> 8-Amino-7-oxononanoate + Acyl-carrier protein + CO2 (R10124, EC 2.3.1.47). Catalysed by 8-amino-7-oxononanoate synthase: YLM1_1482.
(2) New starting compound: Pimeloyl-CoA => 8-Amino-7-oxononanoate. Pimeloyl-CoA + L-Alanine <=> 8-Amino-7-oxononanoate + CoA + CO2 (R03210, EC 2.3.1.47). Catalysed by 8-amino-7-oxononanoate synthase: YLM1_1482.
(3) 8-Amino-7-oxononanoate => 7,8-Diaminononanoate. S-Adenosyl-L-methionine + 8-Amino-7-oxononanoate <=> S-Adenosyl-4-methylthio-2-oxobutanoate + 7,8-Diaminononanoate (R03231, EC 2.6.1.62). Catalysed by adenosylmethionine---8-amino-7-oxononanoate aminotransferase: YLM1_1796.
(4) 7,8-Diaminononanoate => Dethiobiotin. ATP + 7,8-Diaminononanoate + CO2 <=> ADP + Orthophosphate + Dethiobiotin (R03182, EC 6.3.3.3). Catalysed by dethiobiotin synthetase: YLM1_1789.
(5) Dethiobiotin => Biotin. Dethiobiotin + Sulfur donor + 2 S-Adenosyl-L-methionine + 2 e- + 2 H+ <=> Biotin + 2 L-Methionine + 2 5'-Deoxyadenosine (R01078, EC 2.8.1.6). Catalysed by biotin synthase: YLM1_1788.

[Further reactions]
  Pimelate => Pimeloyl-CoA. ATP + Pimelate + CoA <=> AMP + Diphosphate + Pimeloyl-CoA (R03209, EC 6.2.1.14). Catalysed by 6-carboxyhexanoate--CoA ligase: YLM1_1481.
  8-Amino-7-(carboxyamino)nonanoate => Dethiobiotin. 8-Amino-7-(carboxyamino)nonanoate + ATP <=> Dethiobiotin + ADP + Orthophosphate (R12934, EC 6.3.3.3). Catalysed by dethiobiotin synthetase: YLM1_1789.
  Biotin => Biotinyl-5'-AMP. ATP + Biotin <=> Diphosphate + Biotinyl-5'-AMP (R01074, EC 6.3.4.15). Catalysed by BirA family transcriptional regulator, biotin operon repressor / biotin---[acetyl-CoA-carboxylase] ligase: YLM1_0433.
  Biotinyl-5'-AMP => Holo-[carboxylase]. Biotinyl-5'-AMP + Apo-[carboxylase] <=> AMP + Holo-[carboxylase] (R05145, EC 6.3.4.15). Catalysed by BirA family transcriptional regulator, biotin operon repressor / biotin---[acetyl-CoA-carboxylase] ligase: YLM1_0433.

[Modules complete in this genome]
  Biotin biosynthesis, pimeloyl-ACP/CoA => biotin (M00123)
  Biotin biosynthesis, BioW pathway, pimelate => pimeloyl-CoA => biotin (M00577)
